Galactose metabolism in Saccharibacillus brassicae

Class: Carbohydrate metabolism. Proteins placed by automatic annotation (unreviewed entries).

Member: galactokinase (EC 2.7.1.6). Genes: galK (FFV09_03560, A0A4Y6UUK4)
  alpha-D-galactose + ATP = alpha-D-galactose 1-phosphate + ADP + H(+) [RHEA:13553]
Member: UDP-glucose--hexose-1-phosphate uridylyltransferase (EC 2.7.7.12). Genes: galT (FFV09_03550, A0A4Y6UVI0)
  alpha-D-galactose 1-phosphate + UDP-alpha-D-glucose = alpha-D-glucose 1-phosphate + UDP-alpha-D-galactose [RHEA:13989]
Member: UDP-glucose 4-epimerase (EC 5.1.3.2). Genes: galE (FFV09_03555, A0A4Y6UUF6)
  UDP-alpha-D-glucose = UDP-alpha-D-galactose [RHEA:22168]
